Xylene degradation - Streptococcus ferus
KEGG pathway sfer00622
Organism: Streptococcus ferus (Prokaryotes > Bacteria > Bacilli > Streptococcus)
Derived from the reference map by orthology, which does not show that the pathway is active here.
Class: Metabolism > Xenobiotics biodegradation and metabolism

[Reactions]
4-Methylcatechol => 2-Hydroxy-5-methyl-cis,cis-muconic semialdehyde. 4-Methylcatechol + Oxygen <=> 2-Hydroxy-5-methyl-cis,cis-muconic semialdehyde (R05295, EC 1.13.11.2). Catalysed by catechol 2,3-dioxygenase: catE (NCTC12278_00747).
2-Hydroxy-5-methyl-cis,cis-muconate <=> 2-Oxo-5-methyl-cis-muconate (R05389, EC 5.3.2.6). Catalysed by 4-oxalocrotonate tautomerase: xylH (NCTC12278_00962).
2,3-Dihydroxytoluene => 2-Hydroxy-6-keto-2,4-heptadienoate. 2,3-Dihydroxytoluene + Oxygen <=> 2-Hydroxy-6-keto-2,4-heptadienoate (R04089, EC 1.13.11.2). Catalysed by catechol 2,3-dioxygenase: catE.
